Fatty acid beta-oxidation in Estrella lausannensis

Class: Lipid metabolism. Proteins placed by automatic annotation (unreviewed entries).

Member: 3-hydroxyacyl-CoA dehydrogenase (EC 1.1.1.35). Genes: fadJ (ELAC_1159, A0A0H5DPU6)
  a (3S)-3-hydroxyacyl-CoA + NAD(+) = a 3-oxoacyl-CoA + NADH + H(+) [RHEA:22432]
